MapMan bin: Protein homeostasis > ubiquitin-proteasome system > ubiquitin-fold protein conjugation > UFM conjugation > UFM-activating E1 protein
Species: Physcomitrium patens
Database: MapMan bin assignment (PLAZA 5.0)
Identifier: 19.2.2.6.2
Parent bin: Protein homeostasis > ubiquitin-proteasome system > ubiquitin-fold protein conjugation > UFM conjugation

Genes assigned to this bin (1):
- LOC112284565 (ubiquitin-like modifier-activating enzyme 5)
